Carbohydrate-active enzymes of one genome, by CAZy family (locus or protein name [GenBank protein]).
Glycoside Hydrolases (GH) in 84 proteins; GlycosylTransferases (GT) in 37 proteins; Polysaccharide Lyases (PL) in 8 proteins; Carbohydrate Esterases (CE) in 10 proteins; Carbohydrate-Binding Modules (CBM) in 16 proteins

GH1 (2): AltI4_44220 [BBO30034.1]; AltI4_01580 [BBO25770.1]
GH2 (5): AltI4_05890 [BBO26201.1]; AltI4_39620 [BBO29574.1]; AltI4_02080 [BBO25820.1]; AltI4_21140 [BBO27726.1]; AltI4_01360 [BBO25748.1]
GH3 (7): AltI4_45060 [BBO30118.1]; AltI4_02590 (Celd_1) [BBO25871.1]; AltI4_13430 [BBO26955.1]; AltI4_21900 (Celd_2) [BBO27802.1]; AltI4_04380 [BBO26050.1]; AltI4_05670 [BBO26179.1]; AltI4_45020 [BBO30114.1]
GH5 (1): AltI4_05870 [BBO26199.1]
GH9 (1): AltI4_05770 (Egl2) [BBO26189.1]
GH10 (3): AltI4_05680 (XynA) [BBO26180.1]; AltI4_20620 [BBO27674.1]; AltI4_23770 [BBO27989.1]
GH11+CBM60+CBM60 (1): AltI4_32220 [BBO28834.1]
GH13 (4): AltI4_23120 [BBO27924.1]; AltI4_20360 (CgT) [BBO27648.1]; AltI4_37010 [BBO29313.1]; AltI4_35630 [BBO29175.1]
GH16 (2): AltI4_21910 (BglS) [BBO27803.1]; AltI4_24770 [BBO28089.1]
GH20 (2): AltI4_45230 [BBO30135.1]; AltI4_38040 (HexB) [BBO29416.1]
GH23 (4): AltI4_30610 (MltF) [BBO28673.1]; AltI4_00190 [BBO25631.1]; AltI4_04600 [BBO26072.1]; AltI4_06280 [BBO26240.1]
GH23+CBM50+CBM50+CBM50 (1): AltI4_16770 (MltD) [BBO27289.1]
GH28 (2): AltI4_42170 [BBO29829.1]; AltI4_29740 [BBO28586.1]
GH31 (1): AltI4_28540 [BBO28466.1]
GH32+CBM38+GH32 (1): AltI4_38290 [BBO29441.1]
GH35 (1): AltI4_28550 [BBO28467.1]
GH42 (1): AltI4_43630 (YesZ) [BBO29975.1]
GH43 (7): AltI4_40210 [BBO29633.1]; AltI4_39820 (Xsa_2) [BBO29594.1]; AltI4_05920 (Xsa_1) [BBO26204.1]; AltI4_40250 [BBO29637.1]; AltI4_40240 [BBO29636.1]; AltI4_39830 (AbnA) [BBO29595.1]; AltI4_43690 [BBO29981.1]
GH43+CBM13+CBM13 (1): AltI4_40310 [BBO29643.1]
GH43+CBM91 (4): AltI4_05820 (Xylb_2) [BBO26194.1]; AltI4_43800 [BBO29992.1]; AltI4_42190 [BBO29831.1]; AltI4_40490 [BBO29661.1]
GH51 (3): AltI4_27630 [BBO28375.1]; AltI4_40260 [BBO29638.1]; AltI4_02000 (AbfA) [BBO25812.1]
GH77 (1): AltI4_19360 (MalQ) [BBO27548.1]
GH78 (3): AltI4_45130 [BBO30125.1]; AltI4_45110 [BBO30123.1]; AltI4_13450 [BBO26957.1]
GH95 (1): AltI4_28590 [BBO28471.1]
GH97 (2): AltI4_40320 [BBO29644.1]; AltI4_16830 (SusB) [BBO27295.1]
GH103 (2): AltI4_16040 (MltB) [BBO27216.1]; AltI4_03090 [BBO25921.1]
GH105 (3): AltI4_43580 [BBO29970.1]; AltI4_41360 [BBO29748.1]; AltI4_42200 [BBO29832.1]
GH106 (1): AltI4_01440 [BBO25756.1]
GH108 (1): AltI4_37680 [BBO29380.1]
GH115 (1): AltI4_34750 [BBO29087.1]
GH146 (1): AltI4_40200 [BBO29632.1]
GH147 (1): AltI4_39640 [BBO29576.1]
GH158 (1): AltI4_01990 [BBO25811.1]
GH159 (1): AltI4_23820 [BBO27994.1]
GH171 (1): AltI4_04460 [BBO26058.1]
GH186 (1): AltI4_42970 (MdoG) [BBO29909.1]
GHnc (6): AltI4_39290 (BaX) [BBO29541.1]; AltI4_22330 [BBO27845.1]; AltI4_29090 [BBO28521.1]; AltI4_39350 [BBO29547.1]; AltI4_19590 (RlpA) [BBO27571.1]; AltI4_24000 [BBO28012.1]
GT1 (1): AltI4_40600 [BBO29672.1]
GT2 (12): AltI4_07440 [BBO26356.1]; AltI4_27620 [BBO28374.1]; AltI4_30100 [BBO28622.1]; AltI4_11830 (RfbF) (fragment) [BBO26795.1]; AltI4_11820 [BBO26794.1]; AltI4_30130 [BBO28625.1]; AltI4_33110 [BBO28923.1]; AltI4_42960 [BBO29908.1]; AltI4_27600 [BBO28372.1]; AltI4_27640 [BBO28376.1]; AltI4_31490 [BBO28761.1]; AltI4_07660 [BBO26378.1]
GT2+GTnc (1): AltI4_07220 [BBO26334.1]
GT4 (6): AltI4_27590 [BBO28371.1]; AltI4_31650 (fragment) [BBO28777.1]; AltI4_31700 [BBO28782.1]; AltI4_27610 [BBO28373.1]; AltI4_31710 [BBO28783.1]; AltI4_31500 [BBO28762.1]
GT5 (1): AltI4_38880 (GlgA) [BBO29500.1]
GT9 (1): AltI4_00600 (WaaC) (fragment) [BBO25672.1]
GT19 (1): AltI4_30710 (LpxB) [BBO28683.1]
GT28 (1): AltI4_10970 (MurG) [BBO26709.1]
GT35 (1): AltI4_27260 [BBO28338.1]
GT51 (2): AltI4_03160 (MrcB) [BBO25928.1]; AltI4_03570 (MrcA) [BBO25969.1]
GT119 (2): AltI4_10960 (FtsW) [BBO26708.1]; AltI4_19600 (MrdB) [BBO27572.1]
GT121 (1): AltI4_27530 [BBO28365.1]
GTnc (6): AltI4_31660 [BBO28778.1]; AltI4_07180 [BBO26330.1]; AltI4_30220 [BBO28634.1]; AltI4_31690 [BBO28781.1]; AltI4_08260 [BBO26438.1]; AltI4_24800 [BBO28092.1]
PL1 (1): AltI4_39880 [BBO29600.1]
PL6 (1): AltI4_11340 [BBO26746.1]
PL7 (1): AltI4_11260 [BBO26738.1]
PL17 (1): AltI4_11330 [BBO26745.1]
PL26 (1): AltI4_43590 [BBO29971.1]
PL42 (1): AltI4_41350 [BBO29747.1]
CE2 (1): AltI4_01130 [BBO25725.1]
CE4 (1): AltI4_26100 [BBO28222.1]
CE8+PL1 (1): AltI4_39860 [BBO29598.1]
CE9 (2): AltI4_38070 (Naga_2) [BBO29419.1]; AltI4_45260 (Naga_3) [BBO30138.1]
CE11 (1): AltI4_11030 (LpxC) (fragment) [BBO26715.1]
CE12 (2): AltI4_42220 [BBO29834.1]; AltI4_43680 [BBO29980.1]
CE12+CE12 (1): AltI4_43670 [BBO29979.1]
CE20 (1): AltI4_05780 [BBO26190.1]
CBM13+GH43 (1): AltI4_14350 [BBO27047.1]
CBM32+PL7 (1): AltI4_11250 [BBO26737.1]
CBM41+CBM48+GH13 (1): AltI4_20260 [BBO27638.1]
CBM48+GH13 (1): AltI4_19370 (GlgB) [BBO27549.1]
CBM50 (3): AltI4_37340 (AmiB) [BBO29346.1]; AltI4_00280 [BBO25640.1]; AltI4_06480 (NlpD) [BBO26260.1]

The entry described above is Alteromonas sp. I4.